L-tryptophan biosynthesis in Rahnella contaminans

Class: Amino-acid biosynthesis. Proteins placed by automatic annotation (unreviewed entries).

Sub-pathway: L-tryptophan from chorismate
Step 1 of 5: anthranilate synthase (EC 4.1.3.27). Genes: GW579_01650 (A0A6M2AY19)
  chorismate + L-glutamine = anthranilate + pyruvate + L-glutamate + H(+) [RHEA:21732]
Step 2 of 5: anthranilate phosphoribosyltransferase (EC 2.4.2.18). Genes: trpD (GW579_01640, A0A6M2AXX0)
  N-(5-phospho-beta-D-ribosyl)anthranilate + diphosphate = 5-phospho-alpha-D-ribose 1-diphosphate + anthranilate [RHEA:11768]
Step 4 of 5: indole-3-glycerol-phosphate synthase (EC 4.1.1.48); phosphoribosylanthranilate isomerase (EC 5.3.1.24). Genes: trpCF (GW579_01635, A0A6M2AXW5)
  1-(2-carboxyphenylamino)-1-deoxy-D-ribulose 5-phosphate + H(+) = (1S,2R)-1-C-(indol-3-yl)glycerol 3-phosphate + CO2 + H2O [RHEA:23476]
  N-(5-phospho-beta-D-ribosyl)anthranilate = 1-(2-carboxyphenylamino)-1-deoxy-D-ribulose 5-phosphate [RHEA:21540]
Step 5 of 5: tryptophan synthase (EC 4.2.1.20). Genes: trpA (GW579_01625, A0A6M2AZ61), trpB (GW579_01630, A0A6M2B0A2)
  (1S,2R)-1-C-(indol-3-yl)glycerol 3-phosphate + L-serine = D-glyceraldehyde 3-phosphate + L-tryptophan + H2O [RHEA:10532]
